# RNA biosynthesis > DNA-dependent RNA polymerase (Pol) complexes > Pol I-V shared regulatory components > subunit 7

Organism: Vaccinium macrocarpon
Source: MapMan bin assignment (PLAZA 5.0)

Genes assigned to this bin (4):
- vmacro08408
- vmacro08613
- vmacro08407
- vmacro14563

Identifier: 15.1.6.5
Parent bin: RNA biosynthesis > DNA-dependent RNA polymerase (Pol) complexes > Pol I-V shared regulatory components
